Organism: Prosthecobacter vanneervenii. Proteins placed by automatic annotation (unreviewed entries).

Sub-pathway: dimethylallyl diphosphate from (2E)-4-hydroxy-3-methylbutenyl diphosphate
Step 1 of 1: 4-hydroxy-3-methylbut-2-enyl diphosphate reductase (EC 1.17.7.4). Genes: ispH (HNQ65_002838, A0A7W7YCC8)
  dimethylallyl diphosphate + 2 oxidized [2Fe-2S]-[ferredoxin] + H2O = (2E)-4-hydroxy-3-methylbut-2-enyl diphosphate + 2 reduced [2Fe-2S]-[ferredoxin] + 2 H(+) [RHEA:24825]
  isopentenyl diphosphate + 2 oxidized [2Fe-2S]-[ferredoxin] + H2O = (2E)-4-hydroxy-3-methylbut-2-enyl diphosphate + 2 reduced [2Fe-2S]-[ferredoxin] + 2 H(+) [RHEA:24488]

Pathway: dimethylallyl diphosphate biosynthesis (isoprenoid biosynthesis) in Prosthecobacter vanneervenii.
